A KEGG organism pathway
Organism: Ictalurus furcatus (blue catfish) (Eukaryotes > Animals > Fishes > Siluriformes)
The steps and any description are KEGG's general ones. This genome's genes are matched to them by orthology.

Interactions and regulation (reference wiring, genes placed by orthology)
Key: -> activation, -| inhibition, => induced expression, =| repressed expression, --- binding, -+- dissociation, ..> indirect effect, -/- lost interaction, ... state change.
ptch1 -| smo
smurf2/smurf1/128615504 [SMURF] -> ptch1
stk36 -| sufu
grk5l/grk5/grk6 -> smo (phosphorylation)
prkacaa group (prkacaa, prkacab, prkacbb, prkacba) -> smo (phosphorylation)
csnk1a1 group (csnk1a1, csnk1g2b, csnk1g1, csnk1e, 128618068 [CSNK1G], 128621238 [CSNK1G]) -> smo (phosphorylation)

Genes
gsk3bb (128601885): glycogen synthase kinase 3 beta, genome duplicate b [K03083; EC 2.7.11.26]
gsk3ba (128608684): glycogen synthase kinase-3 beta isoform X1 [K03083; EC 2.7.11.26]
skp1 (128622566): S-phase kinase-associated protein 1 [K03094]
cul1b (128599470): cullin-1b [K03347]
cul1a (128623942): cullin-1a [K03347]
fbxw11a (128617700): F-box and WD repeat domain-containing 11-A isoform X1 [K03362]
fbxw11b (128620127): F-box and WD repeat domain-containing 11-B isoform X1 [K03362]
rbx1 (128615623): E3 ubiquitin-protein ligase RBX1 [K03868; EC 2.3.2.32]
128622163: E3 ubiquitin-protein ligase RBX1-like isoform X1 [K03868; EC 2.3.2.32]
cul3b (128623919): cullin-3b isoform X1 [K03869]
128624145: cullin 3 [K03869]
128624504: cullin 3 [K03869]
prkacaa (128600201): protein kinase, cAMP-dependent, catalytic, alpha, genome duplicate a isoform X1 [K04345; EC 2.7.11.11]
prkacab (128601894): cAMP-dependent protein kinase catalytic subunit alpha isoform X1 [K04345; EC 2.7.11.11]
prkacbb (128610406): protein kinase, cAMP-dependent, catalytic, beta b [K04345; EC 2.7.11.11]
prkacba (128613629): protein kinase, cAMP-dependent, catalytic, beta a [K04345; EC 2.7.11.11]
bmp4 (128613048): bone morphogenetic protein 4 [K04662]
smurf2 (128599138): E3 ubiquitin-protein ligase SMURF2 [K04678; EC 2.3.2.26]
smurf1 (128600269): E3 ubiquitin-protein ligase SMURF1 isoform X1 [K04678; EC 2.3.2.26]
128615504: E3 ubiquitin-protein ligase SMURF2 [K04678; EC 2.3.2.26]
ptch1 (128607840): patched 1 [K06225]
smo (128623561): smoothened [K06226]
stk36 (128603680): serine/threonine-protein kinase 36 isoform X1 [K06228; EC 2.7.11.1]
sufu (128605454): suppressor of fused [K06229]
grk5l (128607305): G protein-coupled receptor kinase 5 isoform X1 [K08291; EC 2.7.11.16]
grk5 (128620459): G protein-coupled receptor kinase 5 isoform X1 [K08291; EC 2.7.11.16]
grk6 (128622177): G protein-coupled receptor kinase 6 [K08291; EC 2.7.11.16]
csnk1a1 (128611052): casein kinase I isoform X1 [K08957; EC 2.7.11.1]
csnk1g2b (128608202): casein kinase I isoform X1 [K08958; EC 2.7.11.1]
csnk1g1 (128613482): casein kinase I isoform X1 [K08958; EC 2.7.11.1]
128618068: casein kinase I isoform X1 [K08958; EC 2.7.11.1]
128621238: casein kinase I isoform X1 [K08958; EC 2.7.11.1]
csnk1e (128616918): casein kinase I isoform X1 [K08960; EC 2.7.11.1]
en1b (128602366): homeobox protein engrailed-1b [K09319]
en1a (128608953): homeobox protein engrailed-1a [K09319]
en2a (128609760): homeobox protein engrailed-2a [K09319]
en2b (128624522): homeobox protein engrailed-2b [K09319]
spop (128601189): speckle-type POZ protein [K10523]
spopla (128608441): speckle-type POZ protein [K10523]
spoplb (128613820): speckle-type POZ protein [K10523]
hhat (128612703): protein-cysteine N-palmitoyltransferase HHAT [K24678; EC 2.3.1.-]
disp1 (128621678): protein dispatched 1 [K24680]

Name of this pathway: Hedgehog signaling pathway - fly - Ictalurus furcatus (blue catfish)
KEGG pathway ifu04341
Class: Environmental Information Processing > Signal transduction

Hedgehog (Hh) signaling plays essential roles in embryonic development and adult tissue homeostasis. It is first elucidated by genetic studies in Drosophila and the core of the Hh signaling pathway is conserved in evolution. The Hh signaling components include an important complex composed of Cos2, Fu, SuFu and Ci. In the absence of Hh, Ptc inhibits Smo and the complex promotes the formation of the Ci's repressor form CiR. In the presentation of Hh, binding Hh to Ptc relieves Smo repression, which results in Ci's activation and then the increased transcription of Hh target genes in the nucleus.
